Organism: Mus musculus (translated from human by orthology)

Regulation collected from pathway and interaction resources:
Xiap (E3 ubiquitin-protein ligase XIAP) inhibits [this gene product] [CA1, Cui2007, DOMINO, HINT, HPRD, InnateDB, IntAct, Lit-BM-17, Macrophage, SIGNOR, SPIKE, Wang; PMID 10508158, 9230442, 11257230, 9525868, 11257231, 11257232, 11359776, 14512414, 15200957, 19559631, 23979166, 27927753, 31467278, 33961781, 9384571, 9545235, 15580265, 18521960, 19698783, 23074197, 11447297, 11583623, 16189514]
Casp8 (Caspase-8) activates [this gene product] [HINT, KEGG, KEGG-MEDICUS, Macrophage, SIGNOR, SPIKE, Wang; PMID 11832478, 8962078, 10872455, 9463409, 9545235, 18073771, 9727491, 18329793]
Birc2 (Baculoviral IAP repeat-containing protein 2) inhibits [this gene product] [CA1, Cui2007, HINT, HPRD, InnateDB, IntAct, KEGG, LMPID, SPIKE, Wang; PMID 9384571, 11084335, 16339151, 19258326, 33961781, 15580265, 16189514]
Gzmb (Granzyme B(G,H)) activates [this gene product] [HINT, HPRD, InnateDB, KEGG, SPIKE, Wang; PMID 15569669, 15650747, 17283187, 19103589, 8631895, 21042704]
Casp9 (Caspase-9) activates [this gene product] [CA1, Cui2007, InnateDB, KEGG, KEGG-MEDICUS, Macrophage, SPIKE, Wang; PMID 9651578, 16352606, 9598997, 17899380, 9922454]
Birc6 (Dual E2 ubiquitin-conjugating enzyme/E3 ubiquitin-protein ligase BIRC6) inhibits [this gene product] [HINT, SPIKE; PMID 15507451, 36758104, 36758106, 15200957]
E2f1 (Transcription factor E2F1) activates (majority of sources) or inhibits [this gene product] [ACSN, SPIKE, Wang; PMID 12389032, 18319725, 18660752]
Pak2 (Serine/threonine-protein kinase PAK 2) inhibits [this gene product] [IntAct, PhosphoSite, REACH, SIGNOR, Sparser, iPTMnet; PMID 21555521, 27889207, 24505617]
Casp2 (Caspase-2) activates [this gene product] [HPRD, SPIKE, Wang; PMID 11399776, 16189514]
Rb1 (Retinoblastoma-associated protein) inhibits [this gene product] [HINT, HPRD, Wang; PMID 11420704, 15735701]
Birc7 (Baculoviral IAP repeat-containing protein 7) inhibits [this gene product] [Cui2007, HPRD, KEGG, Wang; PMID 11024045]
Casp1 (Caspase-1) activates [this gene product] [SPIKE; PMID 18667412]
Casp12 (Caspase-12) activates [this gene product] [KEGG, SPIKE; PMID 12209154]
Casp3 (Caspase-3) activates [this gene product] [Cui2007, SPIKE, Wang; PMID 17899380]
Eif2ak2 (Interferon-induced, double-stranded RNA-activated protein kinase) acts on [this gene product] [HPRD, PhosphoPoint; PMID 11555640]
Hspa5 (Endoplasmic reticulum chaperone BiP) inhibits [this gene product] [BioGRID, HPRD, Wang; PMID 11943137]
Lyn (Tyrosine-protein kinase Lyn) acts on [this gene product] [HPRD, PhosphoPoint; PMID 12586738]
Naip2 (Baculoviral IAP repeat-containing protein 1b) inhibits [this gene product] [CA1, Cui2007, Wang; PMID 11896143]
Naip5 (Baculoviral IAP repeat-containing protein 1e) inhibits [this gene product] [CA1, Cui2007, Wang; PMID 11896143]
Naip6 (Baculoviral IAP repeat-containing protein 1f) inhibits [this gene product] [CA1, Cui2007, Wang; PMID 11896143]
Prkcz (Protein kinase C zeta type) acts on [this gene product] [HPRD, PhosphoPoint; PMID 11016947]
Src (Proto-oncogene tyrosine-protein kinase Src) activates [this gene product] [SIGNOR; PMID 24407236]
Stk24 (Serine/threonine-protein kinase 24) acts on [this gene product] [HPRD, PhosphoPoint; PMID 12107159]
Signalling regulators without a cited paper, each activates [this gene product]: Apaf1, Cycs, Fadd, Faf1, Fas, Faslg, Tfdp2 [Wang]
Signalling regulators without a cited paper, each inhibits [this gene product]: Col1a1, E2f2, E2f3, Fn1, Itga1, Itgb1, Lama1, Tfdp1 [Wang]
Ctnnb1 (Catenin beta-1) represses transcription of [this gene product] [TFactS; PMID 12907606]
E2f1 (Transcription factor E2F1) induces transcription of [this gene product] [IntAct, PAZAR, TRRUST, DoRothEA confidence A; PMID 12766778]
Irf1 (Interferon regulatory factor 1) induces transcription of [this gene product] [ARACNe-GTEx, JASPAR, TRRUST, DoRothEA confidence A; PMID 10918594]
Runx3 induces transcription of [this gene product] [TRRUST, DoRothEA confidence D; PMID 15930301]
Srebf1 (Sterol regulatory element-binding protein 1) induces transcription of [this gene product] [HTRI, HTRIdb, DoRothEA confidence D; PMID 19323650]
Srebf2 (Sterol regulatory element-binding protein 2) induces transcription of [this gene product] [HTRI, HTRIdb, DoRothEA confidence D; PMID 19323650]
Tcf7l2 represses transcription of [this gene product] [TFactS; PMID 12907606]
Phosphorylation at Ser30 by Pak2 [PhosphoSite, REACH, SIGNOR, Sparser; PMID 21555521, 24505617]
Phosphorylation at Thr173 by Pak2 [PhosphoSite, REACH, SIGNOR, Sparser; PMID 21555521, 24505617]
Phosphorylation at Ser239 by Pak2 [PhosphoSite, REACH, SIGNOR, Sparser; PMID 21555521, 24505617, 27889207]
Binding partners, no direction known: Arhgdia [HINT, InnateDB; PMID 18723680, 19559631]; Casp6 [Cui2007, Wang]; [this gene product] [HINT, HPRD, Lit-BM-17; PMID 10873833, 11257230, 11257231, 11701129, 11752425, 15314233, 17697120, 18723680, 18780184, 19530232, 19655253, 21674661, 22795132, 23614665, 23650375, 23868333, 23897474, 24779913, 27032039, 27367566, 28940929, 31334631, 37005499]; Ctsg [HPRD, InnateDB; PMID 15650747]; Dctn1 [HPRD, SPIKE; PMID 11425872, 16189514]; Gorasp1 [HPRD, SPIKE; PMID 11815631, 16189514]; Rnf7 [HPRD, SPIKE; PMID 10082581, 16189514]; Rnf7l [HPRD, SPIKE; PMID 10082581, 16189514]; Sat1 [HuRI, IntAct; PMID 25416956, 32296183]

Target: Casp7
Identifier: P97864
Protein name: Caspase-7